Organism: Mixta intestinalis. Proteins placed by automatic annotation (unreviewed entries).

Sub-pathway: putrescine from agmatine
Step 1 of 1: agmatinase (EC 3.5.3.11). Genes: speB (C7M51_02654, A0A6P1Q1B2)
  agmatine + H2O = urea + putrescine [RHEA:13929]

Pathway: putrescine biosynthesis via agmatine pathway (amine and polyamine biosynthesis) in Mixta intestinalis.
